Pathway: Tryptophan metabolism - Arachis hypogaea (peanut)
KEGG pathway ahf00380
Organism: Arachis hypogaea (peanut) (Eukaryotes > Plants > Eudicots > Pea family)
The steps and any description are KEGG's general ones. This genome's genes are matched to them by orthology.
Class: Metabolism > Amino acid metabolism

[Melatonin biosynthesis, plants, tryptophan => serotonin => melatonin (module M00936, partly present)]
Step 1: L-Tryptophan => Tryptamine. L-Tryptophan <=> Tryptamine + CO2 (R00685, EC 4.1.1.105, 4.1.1.28). Catalysed by aromatic-L-amino-acid/L-tryptophan decarboxylase: 112695153, 112726397, 112733223, 112737957, 112742213, 112758797, 112770115, 112778706.
Step 2: Tryptamine => Serotonin. Reaction R12659. No gene is listed for this step.
Step 3: Serotonin => N-Acetylserotonin. Acetyl-CoA + Serotonin <=> CoA + N-Acetylserotonin (R02911, EC 2.3.1.87). Catalysed by aralkylamine N-acetyltransferase: 112716098, 112736334, 112743881, 112790407, 112797253.
Step 4: N-Acetylserotonin => Melatonin. S-Adenosyl-L-methionine + N-Acetylserotonin <=> S-Adenosyl-L-homocysteine + Melatonin (R03130, EC 2.1.1.4). Catalysed by caffeic acid 3-O-methyltransferase / acetylserotonin O-methyltransferase / flavone 3'-O-methyltransferase: 112698013, 112715717, 112784538; acetylserotonin O-methyltransferase, plant: 112707104, 112714524, 112720754, 112737634, 112771759, 112783144, 112789764, 112802176.

[Further reactions]
5-Hydroxy-L-tryptophan => Serotonin. 5-Hydroxy-L-tryptophan <=> Serotonin + CO2 (R02701, EC 4.1.1.28). Catalysed by aromatic-L-amino-acid/L-tryptophan decarboxylase: 112695153, 112726397, 112733223, 112737957, 112742213, 112758797, 112770115, 112778706.
3-Hydroxyanthranilate => Cinnavalininate. 2 3-Hydroxyanthranilate + 4 Oxygen <=> Cinnavalininate + 2 Superoxide + 2 Hydrogen peroxide + 2 H+ (R02670, EC 1.11.1.6). Catalysed by catalase: 112705704, 112705705, 112764307, 112764308.
Indole-3-acetate => 2-Oxoindole-3-acetate. Indole-3-acetate + 2-Oxoglutarate + Oxygen <=> 2-Oxoindole-3-acetate + Succinate + CO2 (R12501, EC 1.14.11.-). Catalysed by 2-oxoglutarate-dependent dioxygenase: 112727682.
Indole-3-acetaldehyde => Indole-3-acetate. Indole-3-acetaldehyde + NAD+ + H2O <=> Indole-3-acetate + NADH + H+ (R02678, EC 1.2.1.3). Catalysed by aldehyde dehydrogenase (NAD+): 112695582, 112703272, 112705758, 112706053, 112706654, 112707970, 112717712, 112720319, 112722365, 112723166, 112733037, 112733931, 112736727, 112741653, 112748899, 112750770, 112764215, 112765057, 112770600, 112773076, 112773183, 112788835, 112789616, 112791071, 112791810, 112796333, 112802492; aldehyde dehydrogenase family 7 member A1: 112738351, 112790524.
Indolepyruvate => Indole-3-acetate. Indolepyruvate + NADPH + H+ + Oxygen <=> Indole-3-acetate + NADP+ + H2O + CO2 (R10181, EC 1.14.13.168). Catalysed by indole-3-pyruvate monooxygenase: 112695127, 112695855, 112695856, 112697452, 112698320, 112701543, 112704969, 112704986, 112705999, 112716177, 112719221, 112727194, 112729267, 112738113, 112741593, 112751197, 112755442, 112755591, 112755666, 112756355, 112757848, 112757850, 112758300, 112758853, 112763185, 112763847, 112763849, 112763850, 112763854, 112767421, 112790250, 112802149.
Indolepyruvate => L-Tryptophan. L-Methionine + Indolepyruvate <=> 4-Methylthio-2-oxobutanoic acid + L-Tryptophan (R12055, EC 2.6.1.-). Catalysed by aromatic aminotransferase: 112709814, 112777275.
(Indol-3-yl)acetamide => Indole-3-acetate. (Indol-3-yl)acetamide + H2O <=> Indole-3-acetate + Ammonia (R03096, EC 3.5.1.4). Catalysed by amidase: 112710862, 112732702, 112736277, 112736278, 112737047, 112737052, 112737328, 112737329, 112789054, 112789056, 112789407, 112792615.
L-Tryptophan => Indolepyruvate. L-Tryptophan + Pyruvate <=> Indolepyruvate + L-Alanine (R10180, EC 2.6.1.99). Catalysed by L-tryptophan---pyruvate aminotransferase: 112695941, 112722318, 112735514, 112746944, 112749973, 112766026, 112790455, 112791756, 112801160, 112801162.
2-Oxoadipate => Glutaryl-CoA. 2-Oxoadipate + CoA + NAD+ <=> Glutaryl-CoA + CO2 + NADH + H+ (R01933, EC 1.2.1.-). Catalysed by dihydrolipoyl dehydrogenase: 112703358, 112723153, 112723227, 112723240; 2-oxoglutarate dehydrogenase E2 component (dihydrolipoamide succinyltransferase): 112701941, 112720976, 112741227, 112751820, 112764089, 112795926.
Crotonoyl-CoA => (S)-3-Hydroxybutanoyl-CoA. (S)-3-Hydroxybutanoyl-CoA <=> Crotonoyl-CoA + H2O (R03026, EC 4.2.1.17). Catalysed by enoyl-CoA hydratase: 112703210, 112723176.
Acetoacetyl-CoA => Acetyl-CoA. 2 Acetyl-CoA <=> CoA + Acetoacetyl-CoA (R00238, EC 2.3.1.9). Catalysed by acetyl-CoA C-acetyltransferase: 112706491, 112722800, 112732345, 112750545, 112764736, 112764757.
5-Hydroxykynurenine => 5-Hydroxykynurenamine. 5-Hydroxykynurenamine + CO2 <=> 5-Hydroxykynurenine (R04909, EC 4.1.1.28). Catalysed by aromatic-L-amino-acid/L-tryptophan decarboxylase: 112695153, 112726397, 112733223, 112737957, 112742213, 112758797, 112770115, 112778706.
5-Hydroxyindoleacetaldehyde => 5-Hydroxyindoleacetate. 5-Hydroxyindoleacetaldehyde + NAD+ + H2O <=> 5-Hydroxyindoleacetate + H+ + NADH (R04903, EC 1.2.1.3). Catalysed by aldehyde dehydrogenase (NAD+): 112695582, 112703272, 112705758, 112706053, 112706654, 112707970, 112717712, 112720319, 112722365, 112723166, 112733037, 112733931, 112736727, 112741653, 112748899, 112750770, 112764215, 112765057, 112770600, 112773076, 112773183, 112788835, 112789616, 112791071, 112791810, 112796333, 112802492; aldehyde dehydrogenase family 7 member A1: 112738351, 112790524.
